AMP biosynthesis via de novo pathway in Mesoflavibacter zeaxanthinifaciens subsp. sabulilitoris

Class: Purine metabolism. Proteins placed by automatic annotation (unreviewed entries).

Sub-pathway: AMP from IMP
Step 1 of 2: adenylosuccinate synthase (EC 6.3.4.4). Genes: purA (C7H61_09890, A0A2T1NAX3)
  IMP + L-aspartate + GTP = N(6)-(1,2-dicarboxyethyl)-AMP + GDP + phosphate + 2 H(+) [RHEA:15753]
Step 2 of 2: adenylosuccinate lyase (EC 4.3.2.2). Genes: C7H61_02660 (A0A2T1NKK5)
  (2S)-2-[5-amino-1-(5-phospho-beta-D-ribosyl)imidazole-4-carboxamido]succinate = 5-amino-1-(5-phospho-beta-D-ribosyl)imidazole-4-carboxamide + fumarate [RHEA:23920]
  N(6)-(1,2-dicarboxyethyl)-AMP = fumarate + AMP [RHEA:16853]
